Gut microbiome atlas model msp_0616: Primary bile acid biosynthesis
Organism: Prevotella buccae (metagenomic species pangenome msp_0616)
4 reactions.
The model file names no subsystems; reactions are grouped by the subsystem or pathway that their identifiers have in BiGG, VMH, KEGG or MetaCyc, so a group may be only a fragment of its pathway.

1. Taurocholate amidohydrolase, EC 3.5.1.24
   H2O + Taurocholate <=> Taurine + Cholate  (cytosol)

2. chenodeoxycholoyltaurine amidohydrolase, EC 3.5.1.24, 3.5.1.74
   H2O + Taurochenodeoxycholate <=> Taurine + Chenodiol  (cytosol)

3. Glycochenodeoxycholate amidohydrolase, EC 3.5.1.24
   H2O + Glycochenodeoxycholate <=> Glycine + Chenodiol  (cytosol)

4. Glycocholate amidohydrolase, EC 3.5.1.24
   H2O + Glycocholate <=> Glycine + Cholate  (cytosol)